Carbamoyl phosphate degradation in Acetobacterium woodii DSM 1030

Class: Metabolic intermediate metabolism. Proteins placed by automatic annotation (unreviewed entries).

Sub-pathway: CO(2) and NH(3) from carbamoyl phosphate
Step 1 of 1: carbamate kinase (EC 2.7.2.2). Genes: arcC (Awo_c12270, H6LDW8)
  hydrogencarbonate + NH4(+) + ATP = carbamoyl phosphate + ADP + H2O + H(+) [RHEA:10152]
